Tricin biosynthesis

Organism: Fraxinus excelsior (European ash)
Source: Plant Reactome R-FEX-9609573; GO: flavonoid biosynthetic process (GO:0009813)

Inferred computationally, by protein orthology, from the curated rice pathway; names of forms and residue numbers follow that pathway's proteins.

Parent pathway: Secondary metabolism

Steps (the source gives no order):

Reaction 1: Conversion of apigenein to luteolin
Equation: NADPH + apigenin + O2 -> H2O + luteolin + NADP+
Compartment: cytosol

Reaction 2: Conversion of chrysoeriol to selgin
Equation: Chrysoeriol + O2 + NADPH -> H2O + Selgin + NADP+
Compartment: cytosol
Enzyme or catalyst: FRAEX38873_v2_000319180 [endoplasmic reticulum membrane], flavonoid 3'-monooxygenase activity (EC 1.14.14.82)
Where:
  Chrysoeriol = 4',5,7-trihydroxy-3'-methoxyflavone
  Selgin = 3'-O-methyltricetin

Members (1): FRAEX38873_v2_000319180